# Phenylalanine metabolism - Mucilaginibacter ginsenosidivorans
KEGG pathway mgin00360
Organism: Mucilaginibacter ginsenosidivorans (Prokaryotes > Bacteria > Bacteroidota > Mucilaginibacter)
Projected from a reference pathway through KEGG orthologs, so not all of it need apply to this organism.
Class: Metabolism > Amino acid metabolism

Reactions:
  Phenylacetic acid => Phenylacetyl-CoA. ATP + Phenylacetic acid + CoA <=> AMP + Diphosphate + Phenylacetyl-CoA (R02539, EC 6.2.1.30). Catalysed by phenylacetate-CoA ligase: FRZ54_06310.
  (3S)-3-Hydroxyadipyl-CoA => 3-Oxoadipyl-CoA. (3S)-3-Hydroxyadipyl-CoA + NAD+ <=> 3-Oxoadipyl-CoA + NADH + H+ (R06941, EC 1.1.1.157). Catalysed by 3-hydroxybutyryl-CoA dehydrogenase: FRZ54_18950.
  Phenylpyruvate <=> L-Phenylalanine. L-Phenylalanine + 2-Oxoglutarate <=> Phenylpyruvate + L-Glutamate (R00694, EC 2.6.1.1, 2.6.1.9). Catalysed by aspartate aminotransferase: FRZ54_01075, FRZ54_14495, FRZ54_19070; histidinol-phosphate aminotransferase: hisC (FRZ54_13710).
  D-Phenylalanine => Phenylpyruvate. D-Phenylalanine + H2O + Quinone <=> Phenylpyruvate + Ammonia + Hydroquinone (R01374, EC 1.4.5.1). Catalysed by D-amino-acid dehydrogenase: FRZ54_11715.
  Phenylpyruvate => 2-Hydroxyphenylacetate. Phenylpyruvate + Oxygen <=> 2-Hydroxyphenylacetate + CO2 (R01372, EC 1.13.11.27). Catalysed by 4-hydroxyphenylpyruvate dioxygenase: hppD (FRZ54_22305).
  2-Phenylacetamide => Phenylacetic acid. 2-Phenylacetamide + H2O <=> Phenylacetic acid + Ammonia (R02540, EC 3.5.1.4). Catalysed by amidase: FRZ54_13875.
  L-Phenylalanine => 2-Phenylacetamide. L-Phenylalanine + Oxygen <=> 2-Phenylacetamide + CO2 (R00698, EC 1.11.1.21). Catalysed by catalase-peroxidase: katG (FRZ54_14085).
  Phenethylamine <=> Phenylacetaldehyde. Phenethylamine + Oxygen + H2O <=> Phenylacetaldehyde + Ammonia + Hydrogen peroxide (R02613, EC 1.4.3.4). Catalysed by monoamine oxidase: FRZ54_14725.
  L-Phenylalanine => L-Tyrosine. Tetrahydrobiopterin + L-Phenylalanine + Oxygen <=> Dihydrobiopterin + L-Tyrosine + H2O (R01795, EC 1.14.16.1). Catalysed by phenylalanine-4-hydroxylase: FRZ54_22235.
